A KEGG organism pathway
Organism: Paenilisteria newyorkensis (Prokaryotes > Bacteria > Bacilli > Paenilisteria)
Genes are placed on KEGG's reference pathway by orthology. The organism may not use every step.

Reaction sequence 1
1. L-Valine <=> 3-Methyl-2-oxobutanoic acid. L-Valine + 2-Oxoglutarate <=> 3-Methyl-2-oxobutanoic acid + L-Glutamate (R01214, EC 2.6.1.42). Catalysed by branched-chain amino acid aminotransferase: OTR81_15885.
2. 3-Methyl-2-oxobutanoic acid => 2-Dehydropantoate. 5,10-Methylenetetrahydrofolate + 3-Methyl-2-oxobutanoic acid + H2O <=> Tetrahydrofolate + 2-Dehydropantoate (R01226, EC 2.1.2.11). Catalysed by 3-methyl-2-oxobutanoate hydroxymethyltransferase: panB (OTR81_14515).
3. 2-Dehydropantoate <=> (R)-Pantoate. (R)-Pantoate + NADP+ <=> 2-Dehydropantoate + NADPH + H+ (R02472, EC 1.1.1.169). Catalysed by 2-dehydropantoate 2-reductase: OTR81_15080.
4. New starting compound: L-Aspartate => beta-Alanine. L-Aspartate <=> beta-Alanine + CO2 (R00489, EC 4.1.1.11). Catalysed by aspartate 1-decarboxylase: OTR81_14505.
5. (R)-Pantoate + beta-Alanine => Pantothenate. ATP + (R)-Pantoate + beta-Alanine <=> AMP + Diphosphate + Pantothenate (R02473, EC 6.3.2.1). Catalysed by pantoate--beta-alanine ligase: panC (OTR81_14510).

Reaction sequence 2
1. Pantothenate => D-4'-Phosphopantothenate. ATP + Pantothenate <=> ADP + D-4'-Phosphopantothenate (R03018, EC 2.7.1.33). Catalysed by type I pantothenate kinase: coaA (OTR81_15480); type III pantothenate kinase: OTR81_03535.
2. D-4'-Phosphopantothenate => (R)-4'-Phosphopantothenoyl-L-cysteine. CTP + D-4'-Phosphopantothenate + L-Cysteine <=> CMP + Diphosphate + (R)-4'-Phosphopantothenoyl-L-cysteine (R04231, EC 6.3.2.5). Catalysed by phosphopantothenoylcysteine decarboxylase / phosphopantothenate---cysteine ligase: coaBC (OTR81_14050).
3. (R)-4'-Phosphopantothenoyl-L-cysteine => Pantetheine 4'-phosphate. (R)-4'-Phosphopantothenoyl-L-cysteine <=> Pantetheine 4'-phosphate + CO2 (R03269, EC 4.1.1.36). Catalysed by phosphopantothenoylcysteine decarboxylase / phosphopantothenate---cysteine ligase: coaBC.
4. Pantetheine 4'-phosphate <=> Dephospho-CoA. ATP + Pantetheine 4'-phosphate <=> Diphosphate + Dephospho-CoA (R03035, EC 2.7.7.3). Catalysed by pantetheine-phosphate adenylyltransferase: coaD (OTR81_15115).
5. Dephospho-CoA => CoA. ATP + Dephospho-CoA <=> ADP + CoA (R00130, EC 2.7.1.24). Catalysed by dephospho-CoA kinase: coaE (OTR81_11865).

Further reactions
* CoA + Apo-[acyl-carrier protein] => Acyl-carrier protein + Adenosine 3',5'-bisphosphate. CoA + Apo-[acyl-carrier protein] <=> Adenosine 3',5'-bisphosphate + Acyl-carrier protein (R01625, EC 2.7.8.7). Catalysed by holo-[acyl-carrier protein] synthase: acpS (OTR81_00210).
* Pyruvate => (S)-2-Acetolactate. (S)-2-Acetolactate + CO2 <=> 2 Pyruvate (R00226, EC 2.2.1.6). Catalysed by acetolactate synthase I/II/III large subunit: ilvB (OTR81_14915); acetolactate synthase I/III small subunit: ilvN (OTR81_14920).
* (S)-2-Acetolactate => (R)-2,3-Dihydroxy-3-methylbutanoate. (R)-2,3-Dihydroxy-3-methylbutanoate + NADP+ <=> (S)-2-Acetolactate + NADPH + H+ (R04439, EC 1.1.1.86). Catalysed by ketol-acid reductoisomerase: ilvC (OTR81_14925).
* (R)-2,3-Dihydroxy-3-methylbutanoate => 3-Methyl-2-oxobutanoic acid. (R)-2,3-Dihydroxy-3-methylbutanoate <=> 3-Methyl-2-oxobutanoic acid + H2O (R04441, EC 4.2.1.9). Catalysed by dihydroxy-acid dehydratase: ilvD (OTR81_14910).
* Pantetheine => Pantetheine 4'-phosphate. ATP + Pantetheine <=> ADP + Pantetheine 4'-phosphate (R02971, EC 2.7.1.33). Catalysed by type I pantothenate kinase: coaA; type III pantothenate kinase: OTR81_03535.
* N-((R)-Pantothenoyl)-L-cysteine => (R)-4'-Phosphopantothenoyl-L-cysteine. ATP + N-((R)-Pantothenoyl)-L-cysteine <=> ADP + (R)-4'-Phosphopantothenoyl-L-cysteine (R04391, EC 2.7.1.33). Catalysed by type I pantothenate kinase: coaA; type III pantothenate kinase: OTR81_03535.

The pathway described above: Pantothenate and CoA biosynthesis - Paenilisteria newyorkensis
KEGG pathway lnw00770
Class: Metabolism > Metabolism of cofactors and vitamins

Modules complete in this genome
* Valine/isoleucine biosynthesis, pyruvate => valine / 2-oxobutanoate => isoleucine (M00019)
* Pantothenate biosynthesis, valine/L-aspartate => pantothenate (M00119)
* Coenzyme A biosynthesis, pantothenate => CoA (M00120)
